(R)-pantothenate biosynthesis in Phaseolus vulgaris

Class: Cofactor biosynthesis. Proteins placed by automatic annotation (unreviewed entries).

Sub-pathway: (R)-pantoate from 3-methyl-2-oxobutanoate
Step 1 of 2: 3-methyl-2-oxobutanoate hydroxymethyltransferase (EC 2.1.2.11). Genes: PHAVU_010G104900g (V7APC1)
  (6R)-5,10-methylene-5,6,7,8-tetrahydrofolate + 3-methyl-2-oxobutanoate + H2O = 2-dehydropantoate + (6S)-5,6,7,8-tetrahydrofolate [RHEA:11824]

Sub-pathway: (R)-pantothenate from (R)-pantoate and beta-alanine
Step 1 of 1: pantoate--beta-alanine ligase (AMP-forming) (EC 6.3.2.1). Genes: PHAVU_007G209400g (V7BGR9)
  (R)-pantoate + beta-alanine + ATP = (R)-pantothenate + AMP + diphosphate + H(+) [RHEA:10912]
